Protein biosynthesis > mRNA quality control > NGD No-Go Decay > DOM34-HBS1 aberrant mRNA detection complex > component DOM34/LML1
Oryza sativa ssp. indica, MapMan bin assignment (PLAZA 5.0)

Identifier: 17.3.3.1.1
Parent bin: Protein biosynthesis > mRNA quality control > NGD No-Go Decay > DOM34-HBS1 aberrant mRNA detection complex

Genes assigned to this bin (1):
- OsR498G0409426700.01
